Organism: Oryza sativa ssp. indica
Source: MapMan bin assignment (PLAZA 5.0)

Genes assigned to this bin (2):
- OsR498G1119287500.01
- OsR498G1220795500.01

MapMan bin: Vesicle trafficking > post-Golgi trafficking > clathrin coated vesicle (CCV) machinery > clathrin triskelion structure > heavy chain
Identifier: 22.3.1.1.1
Parent bin: Vesicle trafficking > post-Golgi trafficking > clathrin coated vesicle (CCV) machinery > clathrin triskelion structure
